Organism: Sphingopyxis alaskensis RB2256, genome GCF_000013985.1 (Alphaproteobacteria); 10 of 12 orthologous groups of one pathway present.

- CpaA, Flp/Tad pilus assembly peptidase CpaA/TadV (COG4960): SALA_RS05710 (WP_237700926.1, 146 aa), SALA_RS16515 (WP_011543036.1, 163 aa)
- CpaB, Flp/Tad pilus assembly protein CpaB/RcpC (COG3745): SALA_RS05705 (WP_011541431.1, 345 aa)
- CpaC, Flp/Tad pilus assembly secretin CpaC/RcpA (COG4964): SALA_RS05700 (WP_011541430.1, 493 aa)
- CpaE, Flp/Tad pilus assembly ATPase CpaE/TadZ, contains N-terminal REC/TadZ_N domain (COG4963): SALA_RS05690 (WP_011541428.1, 422 aa)
- CpaF, Flp/Tad pilus assembly ATPase CpaF/TadA (COG4962): SALA_RS11660 (WP_011542575.1, 498 aa), SALA_RS12665 (WP_011542757.1, 327 aa), SALA_RS13300 (WP_011542885.1, 327 aa), SALA_RS14050 (WP_011543031.1, 416 aa)
- Flp, Flp/Tad pilus pilin protein Flp (COG3847): SALA_RS09125 (WP_011542084.1, 54 aa)
- TadB, Flp/Tad pilus assembly platform protein TadB (COG4965): SALA_RS05685 (WP_041383121.1, 323 aa), SALA_RS14055 (WP_011543032.1, 333 aa)
- TadC, Flp/Tad pilus assembly platform protein TadC (COG2064): SALA_RS05680 (WP_011541426.1, 347 aa), SALA_RS14060 (WP_011543033.1, 326 aa)
- TadD, Flp/Tad pilus assembly pilotin TadD, contains TPR repeats (COG5010): SALA_RS09690 (WP_011542197.1, 467 aa), SALA_RS14070 (WP_192807425.1, 278 aa), SALA_RS17465 (WP_237700853.1, 518 aa)
- TadE, Flp/Tad pilus assembly protein TadE/TadG (TadG includes C-terminal von Willebrand factor A (vWFA) domain) (COG4961): SALA_RS11575 (WP_011542558.1, 193 aa), SALA_RS11580 (WP_011542559.1, 666 aa)
Not found in this genome: RcpB (COG6008), TadF (COG6007)

Pathway or system: Flp/Tad pili.
